Pathway: beta-Lactam resistance - Ruminococcus albus
KEGG pathway ral01501
Organism: Ruminococcus albus (Prokaryotes > Bacteria > Clostridia > Ruminococcus)
The steps and any description are KEGG's general ones. This genome's genes are matched to them by orthology.
Only part of this genome's gene assignments is listed here.
Class: Human Diseases > Drug resistance: antimicrobial

The beta-lactam antibiotics are the most widely used group of antibiotics, which exert their effect by interfering with the structural crosslinking of peptidoglycans in bacterial cell walls. Over the past decades, a rapid increase in the number of beta-lactam-resistant clinical isolates is observed. Bacterial resistance to beta-lactam antibiotics can be achieved by any of the following strategies: producing inactivating enzymes called beta-lactamases, altering the beta-lactam targets of penicillin-binding proteins (PBPs), reducing transport of beta-lactams into the periplasmic space via changes in porins, and using the mechanisms for exclusion of beta-lactams by way of efflux pumps. Resistance may result from intrinsic properties of organisms, through gene mutations, and through plasmid- and transposon-specified genes.

[Interactions and regulation (reference wiring, genes placed by orthology)]
  beta-Lactam antibiotics inhibits Rumal_1775 [mrcA].

[Genes]
  Rumal_2073: glycoside hydrolase family 3 domain protein [K01207; EC 3.2.1.52]
  Rumal_3690: glycoside hydrolase family 3 domain protein [K01207; EC 3.2.1.52]
  Rumal_1775: Peptidoglycan glycosyltransferase [K05366; EC 2.4.99.28, 3.4.16.4]
